A KEGG organism pathway
Organism: Helcococcus kunzii (Prokaryotes > Bacteria > other Bacillota > Helcococcus)
The steps and any description are KEGG's general ones. This genome's genes are matched to them by orthology.
Only part of this genome's gene assignments is listed here.

Reaction sequence 1 (genes listed for only part of it):
(1) D-Ribulose 5-phosphate + Formaldehyde => D-arabino-Hex-3-ulose 6-phosphate. Reaction R05338.
(2) D-arabino-Hex-3-ulose 6-phosphate => D-Fructose 6-phosphate. Reaction R05339.
(3) D-Fructose 6-phosphate => D-Fructose 1,6-bisphosphate. ATP + D-Fructose 6-phosphate <=> ADP + D-Fructose 1,6-bisphosphate (R00756, EC 2.7.1.11). Catalysed by 6-phosphofructokinase 1: pfkA (HIF96_01680).
(4) D-Fructose 1,6-bisphosphate <=> D-Glyceraldehyde 3-phosphate. D-Fructose 1,6-bisphosphate <=> Glycerone phosphate + D-Glyceraldehyde 3-phosphate (R01068, EC 4.1.2.13). Catalysed by fructose-bisphosphate aldolase, class II: fba (HIF96_01380).

Further reactions:
  2-Phospho-D-glycerate <=> Phosphoenolpyruvate. 2-Phospho-D-glycerate <=> Phosphoenolpyruvate + H2O (R00658, EC 4.2.1.11). Catalysed by enolase 1/2/3: eno (HIF96_03215).
  Acetyl phosphate <=> Acetyl-CoA. Acetyl-CoA + Orthophosphate <=> CoA + Acetyl phosphate (R00230, EC 2.3.1.8). Catalysed by phosphate acetyltransferase: pta (HIF96_07985).

Name of this pathway: Methane metabolism - Helcococcus kunzii
KEGG pathway hku00680
Class: Metabolism > Energy metabolism
